MapMan bin: Protein translocation > plasmodesmata intercellular trafficking > regulatory protein (SIEL)
Species: Digitaria exilis
Database: MapMan bin assignment (PLAZA 5.0)
Identifier: 23.6.1
Parent bin: Protein translocation > plasmodesmata intercellular trafficking

Genes assigned to this bin (2):
- Dexi9A01G0039310
- Dexi9B01G0038290
